Molybdopterin biosynthesis in Streptomyces alboflavus

Class: Cofactor biosynthesis. Proteins placed by automatic annotation (unreviewed entries).

Member: molybdopterin molybdotransferase (EC 2.10.1.1). Genes: moeA (SMD44_03554, A0A1Z1WCM4), SMD44_04460 (A0A1Z1WF87)
  adenylyl-molybdopterin + molybdate = Mo-molybdopterin + AMP + H(+) [RHEA:35047]
Member: GTP 3',8-cyclase (EC 4.1.99.22). Genes: moaA (SMD44_01954, A0A1Z1W7X3)
  GTP + AH2 + S-adenosyl-L-methionine = (8S)-3',8-cyclo-7,8-dihydroguanosine 5'-triphosphate + 5'-deoxyadenosine + L-methionine + A + H(+) [RHEA:49576]
Member: cyclic pyranopterin monophosphate synthase (EC 4.6.1.17). Genes: moaC (SMD44_03553, A0A1Z1WCG6)
  (8S)-3',8-cyclo-7,8-dihydroguanosine 5'-triphosphate = cyclic pyranopterin phosphate + diphosphate [RHEA:49580]
Other members. Genes: SMD44_03552 (A0A1Z1WCD4)
